A KEGG organism pathway
Organism: Paenilisteria weihenstephanensis (Prokaryotes > Bacteria > Bacilli > Paenilisteria)
Derived from the reference map by orthology, which does not show that the pathway is active here.

Reactions:
Benzoyl phosphate => Benzoate. Benzoyl phosphate + H2O <=> Benzoate + Orthophosphate (R01421, EC 3.6.1.7). Catalysed by acylphosphatase: UE46_08450.
Benzamide => Benzoate. Benzamide + H2O <=> Benzoate + Ammonia (R05590, EC 3.5.1.4). Catalysed by amidase: UE46_13965, UE46_11035.

The pathway described above: Aminobenzoate degradation - Paenilisteria weihenstephanensis
KEGG pathway lwi00627
Class: Metabolism > Xenobiotics biodegradation and metabolism
